A KEGG organism pathway
Organism: Corynebacterium mustelae (Prokaryotes > Bacteria > Actinomycetota > Corynebacterium)
Projected from a reference pathway through KEGG orthologs, so not all of it need apply to this organism.

[Reactions]
L-Alanine <=> D-Alanine (R00401, EC 5.1.1.1). Catalysed by alanine racemase: alr (CMUST_02785).
D-Alanine => D-Alanyl-D-alanine. ATP + 2 D-Alanine <=> ADP + Orthophosphate + D-Alanyl-D-alanine (R01150, EC 6.3.2.4). Catalysed by D-alanine-D-alanine ligase: ddl (CMUST_07275).
D-Glutamine => D-Glutamate. D-Glutamine + H2O <=> D-Glutamate + Ammonia (R01579, EC 3.5.1.2). Catalysed by phosphoribosylformylglycinamidine synthase subunit PurQ / glutaminase: purQ (CMUST_13010).
D-Glutamate => UDP-N-acetylmuramoyl-L-alanyl-D-glutamate. ATP + UDP-N-acetylmuramoyl-L-alanine + D-Glutamate <=> ADP + Orthophosphate + UDP-N-acetylmuramoyl-L-alanyl-D-glutamate (R02783, EC 6.3.2.9). Catalysed by UDP-N-acetylmuramoylalanine--D-glutamate ligase: murD (CMUST_10830).
L-Glutamate <=> D-Glutamate (R00260, EC 5.1.1.3). Catalysed by glutamate racemase: murI (CMUST_12500).
LL-2,6-Diaminoheptanedioate <=> meso-2,6-Diaminoheptanedioate (R02735, EC 5.1.1.7). Catalysed by diaminopimelate epimerase: dapF (CMUST_09095).
meso-2,6-Diaminoheptanedioate => L-Lysine. meso-2,6-Diaminoheptanedioate <=> L-Lysine + CO2 (R00451, EC 4.1.1.20). Catalysed by diaminopimelate decarboxylase: lysA (CMUST_06320).

Name of this pathway: D-Amino acid metabolism - Corynebacterium mustelae
KEGG pathway cmv00470
Class: Metabolism > Metabolism of other amino acids
